Pathway: Inflammatory bowel disease - Mandrillus leucophaeus (drill)
KEGG pathway mleu05321
Organism: Mandrillus leucophaeus (drill) (Eukaryotes > Animals > Mammals > Primates)
Derived from the reference map by orthology, which does not show that the pathway is active here.
Class: Human Diseases > Immune disease

[Interactions and regulation (reference wiring, genes placed by orthology)]
  TLR5 activates NFKB1/RELA.
  NFKB1/RELA induces expression of TNF.
  TLR2 activates NFKB1/RELA.
  TLR4 activates NFKB1/RELA.
  IFNG activates IFNGR1/IFNGR2.
  IFNGR1/IFNGR2 activates STAT1.
  STAT1 induces expression of TBX21.
  TBX21 inhibits and induces expression of IL4 and IL5.
  TBX21 induces expression of IL12RB2.
  IL12RB2 activates STAT4.
  IL12RB2 indirectly induces expression of IL18R1/IL18RAP.
  STAT4 induces expression of IL2.
  IL18R1/IL18RAP indirectly activates JUN and NFKB1/RELA.
  JUN induces expression of IFNG.
  NFKB1/RELA induces expression of IFNG.
  IL18 activates IL18R1/IL18RAP.
  NFKB1/RELA induces expression of IL12A/IL12B.
  IL12A/IL12B activates IL12RB2 and IL12RB1.
  IL12RB1 activates STAT4.
  IL12RB1 indirectly induces expression of IL18R1/IL18RAP.
  105531108 [MHC2] group (105531108 [MHC2], 105531110 [MHC2], 105531112 [MHC2], 105531113 [MHC2], 105531120 [MHC2], 105531121 [MHC2], 105536146 [MHC2], 105536147 [MHC2], 105536148 [MHC2], 105536618 [MHC2], 105537163 [MHC2], 105537709 [MHC2], 105537711 [MHC2], 105537712 [MHC2], 105540228 [MHC2], 105540229 [MHC2], 105540230 [MHC2], 105540670 [MHC2], 105553177 [MHC2]) activates 105533563 [TRBV] group (105533563 [TRBV], 105546604 [TRBV], 105546662 [TRBV], 105546668 [TRBV]).
  TGFB1/TGFB2/TGFB3 indirectly activates SMAD2/SMAD3.
  IL6 indirectly activates STAT3.
  STAT3 induces expression of IL21.
  IL21 activates IL21R.
  IL21R activates STAT3.
  STAT3 indirectly activates IL23R.
  IL23R activates STAT3.
  STAT3 induces expression of RORC and RORA.
  RORA induces expression of IL17A/IL17F and IL22.
  RORC induces expression of IL17A/IL17F and IL22.
  FOXP3 inhibits RORC.
  IL23A activates IL23R and IL12RB1.
  IL12RB1 activates STAT3.
  IL4 activates IL4R and IL2RG.
  IL2RG activates STAT6.
  STAT6 induces expression of GATA3 and IL10.
  GATA3 indirectly induces expression of IL4.
  GATA3 induces expression of IL5 and IL13.
  GATA3 indirectly inhibits IFNG.
  IL4R activates STAT6.
  MAF induces expression of IL4.
  NFATC1 induces expression of IL4.
  TGFB1/TGFB2/TGFB3 indirectly activates FOXP3.

[Genes]
  NFKB1 (105548314): nuclear factor NF-kappa-B p105 subunit isoform X1 [K02580]
  TNF (105554159): tumor necrosis factor [K03156]
  IL1A (105530452): interleukin-1 alpha [K04383]
  NFATC1 (105536518): nuclear factor of activated T-cells, cytoplasmic 1 [K04446]
  JUN (105534921): transcription factor AP-1 [K04448]
  SMAD2 (105531149): mothers against decapentaplegic homolog 2 isoform X1 [K04500]
  IL1B (105530451): interleukin-1 beta isoform X1 [K04519]
  IFNG (105537103): interferon gamma [K04687]
  STAT3 (105552958): signal transducer and activator of transcription 3 [K04692]
  RELA (105528449): transcription factor p65 isoform X1 [K04735]
  IL12RB1 (105547587): interleukin-12 receptor subunit beta-1 [K05063]
  IL12RB2 (105550102): interleukin 12 receptor beta-2 [K05064]
  IL23R (105550099): interleukin 23 receptor [K05065]
  IL2RG (105548157): cytokine receptor common subunit gamma isoform X1 [K05070]
  IL4R (105541484): interleukin-4 receptor subunit alpha [K05071]
  IL21R (105541366): interleukin-21 receptor isoform X1 [K05075]
  IFNGR1 (105538544): interferon gamma receptor 1 [K05132]
  IFNGR2 (105553170): interferon gamma receptor 2 [K05133]
  IL18R1 (105531615): interleukin-18 receptor 1 isoform X1 [K05173]
  IL18RAP (105531613): interleukin-18 receptor accessory protein [K05174]
  IL6 (105534984): interleukin-6 isoform X1 [K05405]
  IL12A (105552064): interleukin-12 subunit alpha isoform X1 [K05406]
  IL12B (105529523): interleukin-12 subunit beta [K05425]
  IL23A (105529947): interleukin 23 subunit alpha [K05426]
  IL5 (105531349): interleukin-5 [K05428]
  IL2 (105538406): interleukin-2 [K05429]
  IL4 (105531344): interleukin-4 isoform X1 [K05430]
  IL21 (105538405): interleukin 21 [K05434]
  IL13 (105531346): interleukin 13 [K05435]
  IL10 (105554609): interleukin 10 [K05443]
  IL22 (105537105): interleukin 22 [K05445]
  IL18 (105537411): interleukin 18 [K05482]
  IL17A (105540619): interleukin 17A [K05489]
  IL17F (105540618): interleukin 17F [K05494]
  105531108: HLA class II histocompatibility antigen, DP alpha 1 chain [K06752]
  105531110: HLA class II histocompatibility antigen, DO alpha chain isoform X1 [K06752]
  105531112: HLA class II histocompatibility antigen, DM beta chain isoform X1 [K06752]
  105531113: HLA class II histocompatibility antigen, DM alpha chain isoform X1 [K06752]
  105531120: HLA class II histocompatibility antigen, DO beta chain [K06752]
  105531121: HLA class II histocompatibility antigen, DP alpha 1 chain-like [K06752]
  105536146: HLA class II histocompatibility antigen, DRB1-15 beta chain isoform X1 [K06752]
  105536147: HLA class II histocompatibility antigen, DRB1-4 beta chain-like [K06752]
  105536148: HLA class II histocompatibility antigen, DR beta 3 chain-like [K06752]
  105536618: mamu class II histocompatibility antigen, DR alpha chain isoform X1 [K06752]
  105537163: HLA class II histocompatibility antigen, DP beta 1 chain-like [K06752]
  105537709: HLA class II histocompatibility antigen, DQ alpha 2 chain [K06752]
  105537711: HLA class II histocompatibility antigen, DRB1-1 beta chain isoform X1 [K06752]
  105537712: HLA class II histocompatibility antigen, DQ beta 1 chain-like [K06752]
  105540228: HLA class II histocompatibility antigen, DP beta 1 chain isoform X1 [K06752]
  105540229: HLA class II histocompatibility antigen, DP alpha 1 chain-like [K06752]
  105540230: LOW QUALITY PROTEIN: RLA class II histocompatibility antigen, DP alpha-1 chain-like [K06752]
  105540670: HLA class II histocompatibility antigen, DQ beta 1 chain isoform X1 [K06752]
  105553177: HLA class II histocompatibility antigen, DQ alpha 1 chain isoform X1 [K06752]
  RORA (105554037): RAR-related orphan receptor alpha [K08532]
  RORC (105534711): RAR-related orphan receptor gamma [K08534]
  MAF (105546821): transcription factor Maf [K09035]
  TLR2 (105531455): toll-like receptor 2 [K10159]
  TLR4 (105534560): toll-like receptor 4 isoform X1 [K10160]
  FOXP3 (105547692): forkhead box P3 [K10163]
  NOD2 (105545641): nucleotide-binding oligomerization domain-containing protein 2 [K10165]
  TBX21 (105542969): T-box protein 21 [K10166]
  TLR5 (105554495): toll-like receptor 5 [K10168]
  105533563: uncharacterized protein LOC105533563 [K10785]
  105546604: uncharacterized protein LOC105546604 [K10785]
  105546662: uncharacterized protein LOC105546662 [K10785]
  105546668: uncharacterized protein LOC105546668 [K10785]
  STAT1 (105535217): signal transducer and activator of transcription 1-alpha/beta isoform X1 [K11220]
  STAT4 (105535215): signal transducer and activator of transcription 4 [K11222]
  STAT6 (105545561): signal transducer and activator of transcription 6 [K11225]
  TGFB1 (105542552): transforming growth factor beta-1 [K13375]
  TGFB2 (105544786): transforming growth factor beta-2 isoform X1 [K13376]
  TGFB3 (105540815): transforming growth factor beta-3 [K13377]
  GATA3 (105535710): GATA-binding protein 3 [K17895]
  SMAD3 (105530839): mothers against decapentaplegic homolog 3 isoform X1 [K23605]
